AGORA2 Weissella confusa LBAE C39 2: Alanine and aspartate metabolism
Organism: Weissella confusa LBAE C39 2
7 reactions and 8 genes.

reaction | equation | compartment | EC | gene rule | PMID
ALAR: Alanine Racemase | L-alanine <=> D-alanine | cytosol | 5.1.1.1 | 1127131.3.491.peg or 1127131.3.846.peg | -
ALAALA: D-alanine--D-alanine ligase (EC 6.3.2.4) | 2 D-alanine + ATP => ADP + D-Alanyl-D-alanine + proton + hydrogenphosphate | cytosol | 6.3.2.4 | - | -
ARGSL: Argininosuccinate Lyase | N(omega)-(L-Arginino)succinate <=> L-arginine + Fumarate | cytosol | 4.3.2.1 | 1127131.3.1560_25.peg | -
NACASPAH: N-Acetyl-L-Aspartate Amidohydrolase | N-acetyl-L-aspartate(2-) + Water => Acetate + L-aspartate | cytosol | 3.5.1.15 | g.24438.CDS.212 | -
ASPT: L-aspartase | L-aspartate => Fumarate + Ammonium | cytosol | 4.3.1.1 | 1127131.3.peg.847 | -
ASPTA: Aspartate Transaminase | 2-Oxoglutarate + L-aspartate <=> L-glutamate + Oxaloacetate | cytosol | 2.6.1.1 | 1127131.3.1187.peg or 1127131.3.840.peg | -
r0127: L-Asparagine Amidohydrolase / Cyanoamino Acid Metabolism / Nitrogen Metabolism Ec:3.5.1.1 Ec:3.5.1.38 | L-asparagine + Water => L-aspartate + Ammonium | cytosol | 3.5.1.38 | 1127131.3.118_15.peg | -